Organism: Burkholderia dolosa. Proteins placed by automatic annotation (unreviewed entries).

Sub-pathway: IMP from 5-formamido-1-(5-phospho-D-ribosyl)imidazole-4-carboxamide
Step 1 of 1: IMP cyclohydrolase (EC 3.5.4.10); phosphoribosylaminoimidazolecarboxamide formyltransferase (EC 2.1.2.3). Genes: purH (I6K02_09505, A0A892I5W6)
  IMP + H2O = 5-formamido-1-(5-phospho-D-ribosyl)imidazole-4-carboxamide [RHEA:18445]
  (6R)-10-formyltetrahydrofolate + 5-amino-1-(5-phospho-beta-D-ribosyl)imidazole-4-carboxamide = 5-formamido-1-(5-phospho-D-ribosyl)imidazole-4-carboxamide + (6S)-5,6,7,8-tetrahydrofolate [RHEA:22192]

Sub-pathway: N(1)-(5-phospho-D-ribosyl)glycinamide from 5-phospho-alpha-D-ribose 1-diphosphate
Step 1 of 2: amidophosphoribosyltransferase (EC 2.4.2.14). Genes: purF (I6K02_19250, A0A892IGZ7)
  5-phospho-beta-D-ribosylamine + L-glutamate + diphosphate = 5-phospho-alpha-D-ribose 1-diphosphate + L-glutamine + H2O [RHEA:14905]
Step 2 of 2: phosphoribosylamine--glycine ligase (EC 6.3.4.13). Genes: purD (I6K02_01820, A0A892HYF0)
  5-phospho-beta-D-ribosylamine + glycine + ATP = N(1)-(5-phospho-beta-D-ribosyl)glycinamide + ADP + phosphate + H(+) [RHEA:17453]

Sub-pathway: N(2)-formyl-N(1)-(5-phospho-D-ribosyl)glycinamide from N(1)-(5-phospho-D-ribosyl)glycinamide (10-formyl THF route)
Step 1 of 1: phosphoribosylglycinamide formyltransferase 1 (EC 2.1.2.2). Genes: purN (I6K02_03050, A0A892I484)
  N(1)-(5-phospho-beta-D-ribosyl)glycinamide + (6R)-10-formyltetrahydrofolate = N(2)-formyl-N(1)-(5-phospho-beta-D-ribosyl)glycinamide + (6S)-5,6,7,8-tetrahydrofolate + H(+) [RHEA:15053]

Sub-pathway: N(2)-formyl-N(1)-(5-phospho-D-ribosyl)glycinamide from N(1)-(5-phospho-D-ribosyl)glycinamide (formate route)
Step 1 of 1: phosphoribosylglycinamide formyltransferase 2 (EC 6.3.1.21). Genes: purT (I6K02_01940, A0A892I409)
  N(1)-(5-phospho-beta-D-ribosyl)glycinamide + formate + ATP = N(2)-formyl-N(1)-(5-phospho-beta-D-ribosyl)glycinamide + ADP + phosphate + H(+) [RHEA:24829]

Sub-pathway: 5-amino-1-(5-phospho-D-ribosyl)imidazole from N(2)-formyl-N(1)-(5-phospho-D-ribosyl)glycinamide
Step 1 of 2: phosphoribosylformylglycinamidine synthase (EC 6.3.5.3). Genes: purL (I6K02_15805, A0A892I598)
  N(2)-formyl-N(1)-(5-phospho-beta-D-ribosyl)glycinamide + L-glutamine + ATP + H2O = 2-formamido-N(1)-(5-O-phospho-beta-D-ribosyl)acetamidine + L-glutamate + ADP + phosphate + H(+) [RHEA:17129]
Step 2 of 2: phosphoribosylformylglycinamidine cyclo-ligase (EC 6.3.3.1). Genes: purM (I6K02_09870, A0A892I3X4)
  2-formamido-N(1)-(5-O-phospho-beta-D-ribosyl)acetamidine + ATP = 5-amino-1-(5-phospho-beta-D-ribosyl)imidazole + ADP + phosphate + H(+) [RHEA:23032]

Sub-pathway: 5-amino-1-(5-phospho-D-ribosyl)imidazole-4-carboxylate from 5-amino-1-(5-phospho-D-ribosyl)imidazole (N5-CAIR route)
Step 1 of 2: 5-(carboxyamino)imidazole ribonucleotide synthase (EC 6.3.4.18). Genes: purK (I6K02_03585, A0A892I980)
  5-amino-1-(5-phospho-beta-D-ribosyl)imidazole + hydrogencarbonate + ATP = 5-carboxyamino-1-(5-phospho-D-ribosyl)imidazole + ADP + phosphate + 2 H(+) [RHEA:19317]
Step 2 of 2: 5-(carboxyamino)imidazole ribonucleotide mutase (EC 5.4.99.18). Genes: purE (I6K02_03590, A0A892I5F8)
  5-carboxyamino-1-(5-phospho-D-ribosyl)imidazole + H(+) = 5-amino-1-(5-phospho-D-ribosyl)imidazole-4-carboxylate [RHEA:13193]

Sub-pathway: 5-amino-1-(5-phospho-D-ribosyl)imidazole-4-carboxamide from 5-amino-1-(5-phospho-D-ribosyl)imidazole-4-carboxylate
Step 1 of 2: phosphoribosylaminoimidazolesuccinocarboxamide synthase (EC 6.3.2.6). Genes: purC (I6K02_03595, A0A892HZA2)
  5-amino-1-(5-phospho-D-ribosyl)imidazole-4-carboxylate + L-aspartate + ATP = (2S)-2-[5-amino-1-(5-phospho-beta-D-ribosyl)imidazole-4-carboxamido]succinate + ADP + phosphate + 2 H(+) [RHEA:22628]
Step 2 of 2: adenylosuccinate lyase (EC 4.3.2.2). Genes: purB (I6K02_09375, A0A892HZ60)
  (2S)-2-[5-amino-1-(5-phospho-beta-D-ribosyl)imidazole-4-carboxamido]succinate = 5-amino-1-(5-phospho-beta-D-ribosyl)imidazole-4-carboxamide + fumarate [RHEA:23920]
  N(6)-(1,2-dicarboxyethyl)-AMP = fumarate + AMP [RHEA:16853]

Sub-pathway: formate from 10-formyl-5,6,7,8-tetrahydrofolate
Step 1 of 1: formyltetrahydrofolate deformylase (EC 3.5.1.10). Genes: purU (I6K02_04305, A0A892I5B3), purU (I6K02_23735, A0A892IBM0)
  (6R)-10-formyltetrahydrofolate + H2O = (6S)-5,6,7,8-tetrahydrofolate + formate + H(+) [RHEA:19833]

Pathway: IMP biosynthesis via de novo pathway (purine metabolism) in Burkholderia dolosa.
